Organism: Petunia axillaris
Source: MapMan bin assignment (PLAZA 5.0)

Genes assigned to this bin (3):
- Peaxi162Scf00001g00603
- Peaxi162Scf00346g00411
- Peaxi162Scf00944g00151

MapMan bin: Lipid metabolism > glycerolipid biosynthesis > phosphatidylglycerol > phosphatidylglycerophosphate phosphatase (PTPMT)
Identifier: 5.2.7.4
Parent bin: Lipid metabolism > glycerolipid biosynthesis > phosphatidylglycerol
